Tyrosine, Tryptophan, and Phenylalanine Metabolism in Clostridium arbusti SL206
Subsystem of EMBL GEMs Clostridium arbusti SL206, a genome-scale metabolic model of Clostridium arbusti SL206. It holds 20 reactions and 31 genes.
The model file names no subsystems; reactions are grouped by the subsystem or pathway that their identifiers have in BiGG, VMH, KEGG or MetaCyc, so a group may be only a fragment of its pathway.

- D-Erythrose 4-phosphate + H2O + Phosphoenolpyruvate => 2-Dehydro-3-deoxy-D-arabino-heptonate 7-phosphate + Phosphate in the cytosol. 3-deoxy-D-arabino-heptulosonate 7-phosphate synthetase (EC 2.5.1.54), encoded by WP_010232859.1.
- 2-Dehydro-3-deoxy-D-arabino-heptonate 7-phosphate => 3-Dehydroquinate + Phosphate in the cytosol. 3-dehydroquinate synthase (EC 4.2.3.4), encoded by WP_010232856.1.
- 3-Dehydroquinate => 3-Dehydroshikimate + H2O in the cytosol. 3-dehydroquinate dehydratase, irreversible (EC 4.2.1.10), encoded by WP_010232850.1.
- 3-Dehydroshikimate + H+ + NADPH <=> NADP+ + Shikimate in the cytosol. Shikimate dehydrogenase (EC 1.1.1.282), encoded by WP_010232852.1.
- ATP + Shikimate => ADP + H+ + Shikimate 5-phosphate in the cytosol. Shikimate kinase (EC 2.7.1.71), encoded by WP_010232851.1.
- Phosphoenolpyruvate + Shikimate 5-phosphate <=> 5-O-(1-Carboxyvinyl)-3-phosphoshikimate + Phosphate in the cytosol. 3-phosphoshikimate 1-carboxyvinyltransferase (EC 2.5.1.19), encoded by WP_010232855.1.
- 5-O-(1-Carboxyvinyl)-3-phosphoshikimate => Chorismate + Phosphate in the cytosol. Chorismate synthase (EC 4.2.3.5), encoded by WP_010232854.1.
- Chorismate + L-Glutamine => Anthranilate + L-Glutamate + H+ + Pyruvate in the cytosol. Anthranilate synthase (EC 4.1.3.27), encoded by WP_010240529.1 or WP_010240718.1 or (WP_010234739.1 and WP_010234742.1).
- Anthranilate + 5-Phospho-alpha-D-ribose 1-diphosphate => Diphosphate + N-(5-Phospho-D-ribosyl)anthranilate in the cytosol. Anthranilate phosphoribosyltransferase (EC 2.4.2.18), encoded by WP_010234745.1 or WP_010240529.1.
- N-(5-Phospho-D-ribosyl)anthranilate => 1-(2-Carboxyphenylamino)-1-deoxy-D-ribulose 5-phosphate in the cytosol. Phosphoribosylanthranilate isomerase (irreversible) (EC 5.3.1.24), encoded by WP_010234751.1.
- 1-(2-Carboxyphenylamino)-1-deoxy-D-ribulose 5-phosphate + H+ => C'-(3-Indolyl)-glycerol 3-phosphate + CO2 + H2O in the cytosol. Indole-3-glycerol-phosphate synthase (EC 4.1.1.48), encoded by WP_010234748.1.
- C'-(3-Indolyl)-glycerol 3-phosphate + L-Serine => Glyceraldehyde 3-phosphate + H2O + L-Tryptophan in the cytosol. Tryptophan synthase (indoleglycerol phosphate) (EC 4.2.1.20), encoded by WP_010234752.1 and WP_010234755.1.
- C'-(3-Indolyl)-glycerol 3-phosphate => Glyceraldehyde 3-phosphate + Indole in the cytosol. Tryptophan synthase (indoleglycerol phosphate) (EC 4.2.1.20), encoded by WP_010234755.1.
- Indole + L-Serine => H2O + L-Tryptophan in the cytosol. Tryptophan synthase (indole) (EC 4.2.1.20), encoded by WP_010234752.1.
- 2-Oxoglutarate + L-Phenylalanine <=> L-Glutamate + Phenylpyruvate in the cytosol. Phenylalanine transaminase (EC 2.6.1.9), encoded by WP_010232900.1 or WP_010232911.1 or WP_010233851.1 or WP_010234089.1 or WP_010234958.1 or WP_010235468.1 or WP_010236718.1 or WP_010240747.1 or WP_010240855.1 or WP_010241466.1.
- 2-Oxoglutarate + L-Tyrosine <=> 3-(4-Hydroxyphenyl)pyruvate + L-Glutamate in the cytosol. Tyrosine transaminase (EC 2.6.1.1, 2.6.1.5, 2.6.1.57), encoded by WP_010232900.1 or WP_010233851.1 or WP_010234089.1 or WP_010234958.1 or WP_010235468.1 or WP_010236718.1 or WP_010240855.1 or WP_010241466.1.
- Chorismate => Prephenate in the cytosol. Chorismate mutase (EC 5.4.99.5), encoded by WP_010232853.1 or WP_010232859.1 or WP_010234728.1.
- NAD+ + Prephenate => 3-(4-Hydroxyphenyl)pyruvate + CO2 + NADH in the cytosol. Prephenate dehydrogenase (EC 1.3.1.12), encoded by WP_035776027.1.
- H+ + Prephenate => CO2 + H2O + Phenylpyruvate in the cytosol. Prephenate dehydratase (EC 4.2.1.91), encoded by WP_010232853.1 or WP_010236568.1.
- H+ + Indolepyruvate <=> CO2 + Indole 3 acetaldehyde in the cytosol. Indole 3 pyruvate decarboxylase (EC 4.1.1.74), encoded by WP_010235523.1.